Organism: Pan paniscus
Source: Rat Genome Database Pathway Ontology annotations
Evidence codes: ISO sequence orthology

Genes annotated directly: ISO from SMPDB (5):
AARS1, AARS2, AGXT, GPT, PC

Pathway: primary hyperoxaluria type 1 pathway
Hyperoxaluria results from alteration in the glyoxylate metabolic pathway. Type 1 is due to mutations in the alanine-glyoxylate aminotransferase (AGXT) enzyme.
Identifier: PW:0001782
Synonyms: primary hyperoxaluria type 1 disease pathway
Parent terms: is a primary hyperoxaluria pathway
